Fatty acid biosynthesis in Collybiopsis confluens

Class: Lipid metabolism. Proteins placed by automatic annotation (unreviewed entries).

Member: very-long-chain (3R)-3-hydroxyacyl-CoA dehydratase (EC 4.2.1.134). Genes: D9757_004281 (A0A8H5MD83)
  a very-long-chain (3R)-3-hydroxyacyl-CoA = a very-long-chain (2E)-enoyl-CoA + H2O [RHEA:45812]
Member: very-long-chain 3-oxoacyl-CoA reductase (EC 1.1.1.330). Genes: D9757_005616 (A0A8H5HT57)
  a very-long-chain (3R)-3-hydroxyacyl-CoA + NADP(+) = a very-long-chain 3-oxoacyl-CoA + NADPH + H(+) [RHEA:48680]
